A KEGG organism pathway
Organism: Corynebacterium hansenii (Prokaryotes > Bacteria > Actinomycetota > Corynebacterium)
The steps and any description are KEGG's general ones. This genome's genes are matched to them by orthology.

## Reaction sequence 1 (genes listed for only part of it)
Step 1: Palmitoyl-CoA => trans-Hexadec-2-enoyl-CoA. Palmitoyl-CoA + FAD <=> trans-Hexadec-2-enoyl-CoA + FADH2 (R01279, EC 1.3.3.6, 1.3.8.7). Catalysed by acyl-CoA oxidase: acrC1 (CHAN_00420); acyl-CoA dehydrogenase: bbsG1 (CHAN_03070), acrC2 (CHAN_12255), bbsG2 (CHAN_12490).
Step 2: trans-Hexadec-2-enoyl-CoA <=> (S)-3-Hydroxyhexadecanoyl-CoA. (S)-3-Hydroxyhexadecanoyl-CoA <=> trans-Hexadec-2-enoyl-CoA + H2O (R04738, EC 4.2.1.17). Catalysed by enoyl-CoA hydratase: echA4 (CHAN_11535); 3-hydroxyacyl-CoA dehydrogenase / enoyl-CoA hydratase / 3-hydroxybutyryl-CoA epimerase: fadB1 (CHAN_04180), fadJ (CHAN_13080).
Step 3: (S)-3-Hydroxyhexadecanoyl-CoA <=> 3-Oxopalmitoyl-CoA. (S)-3-Hydroxyhexadecanoyl-CoA + NAD+ <=> 3-Oxopalmitoyl-CoA + NADH + H+ (R04737, EC 1.1.1.35). Catalysed by 3-hydroxyacyl-CoA dehydrogenase / enoyl-CoA hydratase / 3-hydroxybutyryl-CoA epimerase: fadB1, fadJ.
Step 4: 3-Oxopalmitoyl-CoA <=> Tetradecanoyl-CoA + Acetyl-CoA. Reaction R03991. No gene is listed for this step.
Step 5: Tetradecanoyl-CoA => trans-Tetradec-2-enoyl-CoA. Tetradecanoyl-CoA + FAD <=> trans-Tetradec-2-enoyl-CoA + FADH2 (R03990, EC 1.3.3.6, 1.3.8.7). Catalysed by acyl-CoA oxidase: acrC1; acyl-CoA dehydrogenase: bbsG1, acrC2, bbsG2.
Step 6: trans-Tetradec-2-enoyl-CoA <=> (S)-3-Hydroxytetradecanoyl-CoA. (S)-3-Hydroxytetradecanoyl-CoA <=> trans-Tetradec-2-enoyl-CoA + H2O (R04740, EC 4.2.1.17). Catalysed by enoyl-CoA hydratase: echA4; 3-hydroxyacyl-CoA dehydrogenase / enoyl-CoA hydratase / 3-hydroxybutyryl-CoA epimerase: fadB1, fadJ.
Step 7: (S)-3-Hydroxytetradecanoyl-CoA <=> 3-Oxotetradecanoyl-CoA. (S)-3-Hydroxytetradecanoyl-CoA + NAD+ <=> 3-Oxotetradecanoyl-CoA + NADH (R04739, EC 1.1.1.35). Catalysed by 3-hydroxyacyl-CoA dehydrogenase / enoyl-CoA hydratase / 3-hydroxybutyryl-CoA epimerase: fadB1, fadJ.
Step 8: 3-Oxotetradecanoyl-CoA <=> Lauroyl-CoA + Acetyl-CoA. Reaction R03858. No gene is listed for this step.
Step 9: Lauroyl-CoA => 2-trans-Dodecenoyl-CoA. Lauroyl-CoA + FAD <=> 2-trans-Dodecenoyl-CoA + FADH2 (R03857, EC 1.3.3.6, 1.3.8.7). Catalysed by acyl-CoA oxidase: acrC1; acyl-CoA dehydrogenase: bbsG1, acrC2, bbsG2.
Step 10: 2-trans-Dodecenoyl-CoA <=> (S)-3-Hydroxydodecanoyl-CoA. (S)-3-Hydroxydodecanoyl-CoA <=> 2-trans-Dodecenoyl-CoA + H2O (R04170, EC 4.2.1.17). Catalysed by enoyl-CoA hydratase: echA4; 3-hydroxyacyl-CoA dehydrogenase / enoyl-CoA hydratase / 3-hydroxybutyryl-CoA epimerase: fadB1, fadJ.
Step 11: (S)-3-Hydroxydodecanoyl-CoA <=> 3-Oxododecanoyl-CoA. (S)-3-Hydroxydodecanoyl-CoA + NAD+ <=> 3-Oxododecanoyl-CoA + NADH + H+ (R04741, EC 1.1.1.35). Catalysed by 3-hydroxyacyl-CoA dehydrogenase / enoyl-CoA hydratase / 3-hydroxybutyryl-CoA epimerase: fadB1, fadJ.
Step 12: 3-Oxododecanoyl-CoA <=> Decanoyl-CoA + Acetyl-CoA. Reaction R04742. No gene is listed for this step.
Step 13: Decanoyl-CoA => trans-Dec-2-enoyl-CoA. Decanoyl-CoA + FAD <=> trans-Dec-2-enoyl-CoA + FADH2 (R04754, EC 1.3.3.6, 1.3.8.7). Catalysed by acyl-CoA oxidase: acrC1; acyl-CoA dehydrogenase: bbsG1, acrC2, bbsG2.
Step 14: trans-Dec-2-enoyl-CoA <=> (S)-Hydroxydecanoyl-CoA. (S)-Hydroxydecanoyl-CoA <=> trans-Dec-2-enoyl-CoA + H2O (R04744, EC 4.2.1.17). Catalysed by enoyl-CoA hydratase: echA4; 3-hydroxyacyl-CoA dehydrogenase / enoyl-CoA hydratase / 3-hydroxybutyryl-CoA epimerase: fadB1, fadJ.
Step 15: (S)-Hydroxydecanoyl-CoA <=> 3-Oxodecanoyl-CoA. Reaction R04743. No gene is listed for this step.
Step 16: 3-Oxodecanoyl-CoA <=> Octanoyl-CoA + Acetyl-CoA. Reaction R03778. No gene is listed for this step.
Step 17: Octanoyl-CoA => trans-Oct-2-enoyl-CoA. Octanoyl-CoA + FAD <=> trans-Oct-2-enoyl-CoA + FADH2 (R03777, EC 1.3.3.6, 1.3.8.7). Catalysed by acyl-CoA oxidase: acrC1; acyl-CoA dehydrogenase: bbsG1, acrC2, bbsG2.
Step 18: trans-Oct-2-enoyl-CoA <=> (S)-3-Hydroxyoctanoyl-CoA. (S)-3-Hydroxyoctanoyl-CoA <=> trans-Oct-2-enoyl-CoA + H2O (R04746, EC 4.2.1.17). Catalysed by enoyl-CoA hydratase: echA4; 3-hydroxyacyl-CoA dehydrogenase / enoyl-CoA hydratase / 3-hydroxybutyryl-CoA epimerase: fadB1, fadJ.
Step 19: (S)-3-Hydroxyoctanoyl-CoA <=> 3-Oxooctanoyl-CoA. (S)-3-Hydroxyoctanoyl-CoA + NAD+ <=> 3-Oxooctanoyl-CoA + NADH + H+ (R04745, EC 1.1.1.35). Catalysed by 3-hydroxyacyl-CoA dehydrogenase / enoyl-CoA hydratase / 3-hydroxybutyryl-CoA epimerase: fadB1, fadJ.
Step 20: 3-Oxooctanoyl-CoA <=> Hexanoyl-CoA + Acetyl-CoA. Reaction R04747. No gene is listed for this step.
Step 21: Hexanoyl-CoA => trans-Hex-2-enoyl-CoA. Hexanoyl-CoA + FAD <=> trans-Hex-2-enoyl-CoA + FADH2 (R04751, EC 1.3.3.6, 1.3.8.7). Catalysed by acyl-CoA oxidase: acrC1; acyl-CoA dehydrogenase: bbsG1, acrC2, bbsG2.
Step 22: trans-Hex-2-enoyl-CoA <=> (S)-Hydroxyhexanoyl-CoA. (S)-Hydroxyhexanoyl-CoA <=> trans-Hex-2-enoyl-CoA + H2O (R04749, EC 4.2.1.17). Catalysed by enoyl-CoA hydratase: echA4; 3-hydroxyacyl-CoA dehydrogenase / enoyl-CoA hydratase / 3-hydroxybutyryl-CoA epimerase: fadB1, fadJ.
Step 23: (S)-Hydroxyhexanoyl-CoA <=> 3-Oxohexanoyl-CoA. (S)-Hydroxyhexanoyl-CoA + NAD+ <=> 3-Oxohexanoyl-CoA + NADH + H+ (R04748, EC 1.1.1.35). Catalysed by 3-hydroxyacyl-CoA dehydrogenase / enoyl-CoA hydratase / 3-hydroxybutyryl-CoA epimerase: fadB1, fadJ.
Step 24: 3-Oxohexanoyl-CoA <=> Butanoyl-CoA + Acetyl-CoA. Acetyl-CoA + Butanoyl-CoA <=> CoA + 3-Oxohexanoyl-CoA (R01177, EC 2.3.1.9). Catalysed by acetyl-CoA C-acetyltransferase: CHAN_02620, fadA1 (CHAN_04175), fadI (CHAN_11830), fadA2 (CHAN_13075).
Step 25: Butanoyl-CoA => Crotonoyl-CoA. Butanoyl-CoA + FAD <=> FADH2 + Crotonoyl-CoA (R01175, EC 1.3.3.6, 1.3.8.7). Catalysed by acyl-CoA oxidase: acrC1; acyl-CoA dehydrogenase: bbsG1, acrC2, bbsG2.
Step 26: Crotonoyl-CoA <=> (S)-3-Hydroxybutanoyl-CoA. (S)-3-Hydroxybutanoyl-CoA <=> Crotonoyl-CoA + H2O (R03026, EC 4.2.1.17). Catalysed by enoyl-CoA hydratase: echA4; 3-hydroxyacyl-CoA dehydrogenase / enoyl-CoA hydratase / 3-hydroxybutyryl-CoA epimerase: fadB1, fadJ.
Step 27: (S)-3-Hydroxybutanoyl-CoA <=> Acetoacetyl-CoA. (S)-3-Hydroxybutanoyl-CoA + NAD+ <=> Acetoacetyl-CoA + NADH + H+ (R01975, EC 1.1.1.35). Catalysed by 3-hydroxyacyl-CoA dehydrogenase / enoyl-CoA hydratase / 3-hydroxybutyryl-CoA epimerase: fadB1, fadJ.
Step 28: Acetoacetyl-CoA <=> Acetyl-CoA. 2 Acetyl-CoA <=> CoA + Acetoacetyl-CoA (R00238, EC 2.3.1.9). Catalysed by acetyl-CoA C-acetyltransferase: CHAN_02620, fadA1, fadI, fadA2.

## Further reactions
* Hexadecanoic acid <=> Palmitoyl-CoA. ATP + Hexadecanoic acid + CoA <=> AMP + Palmitoyl-CoA + Diphosphate (R01280, EC 6.2.1.3). Catalysed by long-chain-fatty-acid---CoA ligase: fadD (CHAN_01410), CHAN_02575, CHAN_09645.
* (S)-3-Hydroxybutanoyl-CoA <=> (R)-3-Hydroxybutanoyl-CoA (R03276, EC 5.1.2.3). Catalysed by 3-hydroxyacyl-CoA dehydrogenase / enoyl-CoA hydratase / 3-hydroxybutyryl-CoA epimerase: fadB1, fadJ.

Name of this pathway: Fatty acid degradation - Corynebacterium hansenii
KEGG pathway chan00071
Class: Metabolism > Lipid metabolism

## Modules complete in this genome
* beta-Oxidation, acyl-CoA synthesis (M00086)
